Glycolysis in Kushneria phosphatilytica

Class: Carbohydrate degradation. Proteins placed by automatic annotation (unreviewed entries).

Sub-pathway: D-glyceraldehyde 3-phosphate and glycerone phosphate from D-glucose
Step 2 of 4: glucose-6-phosphate isomerase (EC 5.3.1.9). Genes: pgi (FY550_11325, A0A1S1NUT5)
  alpha-D-glucose 6-phosphate = beta-D-fructose 6-phosphate [RHEA:11816]
Step 3 of 4: diphosphate--fructose-6-phosphate 1-phosphotransferase (EC 2.7.1.90). Genes: pfp (FY550_07065, A0A5C0ZWC5)
  beta-D-fructose 6-phosphate + diphosphate = beta-D-fructose 1,6-bisphosphate + phosphate + H(+) [RHEA:13613]

Sub-pathway: D-glyceraldehyde 3-phosphate from glycerone phosphate
Step 1 of 1: triose-phosphate isomerase (EC 5.3.1.1). Genes: FY550_15065 (A0A1S1NP31), tpiA (FY550_14310, A0A1S1NQY3)
  D-glyceraldehyde 3-phosphate = dihydroxyacetone phosphate [RHEA:18585]

Sub-pathway: pyruvate from D-glyceraldehyde 3-phosphate
Step 2 of 5: phosphoglycerate kinase (EC 2.7.2.3). Genes: pgk (FY550_15080, A0A1S1NTV2)
  (2R)-3-phosphoglycerate + ATP = (2R)-3-phospho-glyceroyl phosphate + ADP [RHEA:14801]
Step 3 of 5: phosphoglycerate mutase (2,3-diphosphoglycerate-dependent) (EC 5.4.2.11); phosphoglycerate mutase (2,3-diphosphoglycerate-independent) (EC 5.4.2.12). Genes: gpmA (FY550_13215, A0A1S1NZA2), gpmI (FY550_00245, A0A5C0ZVV5)
  (2R)-2-phosphoglycerate = (2R)-3-phosphoglycerate [RHEA:15901]
Step 4 of 5: phosphopyruvate hydratase (EC 4.2.1.11). Genes: eno (FY550_04130, A0A1S1NZM7)
  (2R)-2-phosphoglycerate = phosphoenolpyruvate + H2O [RHEA:10164]
Step 5 of 5: pyruvate kinase (EC 2.7.1.40). Genes: pyk (FY550_07175, A0A1S1NU17)
  pyruvate + ATP = phosphoenolpyruvate + ADP + H(+) [RHEA:18157]
